Organism: Desulfotomaculum nigrificans CO-1-SRB, genome GCF_000214435.1 (Clostridia); 8 of 11 orthologous groups of one pathway present.

- ThiC, 4-amino-2-methyl-5-hydroxymethylpyrimidine (HMP) synthase ThiC (COG0422; EC 4.1.99.17): DESCA_RS02475 (WP_013809634.1, 432 aa)
- ThiD, Hydroxymethylpyrimidine/phosphomethylpyrimidine kinase (COG0351; EC 2.7.1.49;EC 2.7.4.7): DESCA_RS10090 (WP_013810468.1, 255 aa)
- ThiS, Sulfur carrier protein ThiS (COG2104): DESCA_RS00365 (WP_234701982.1, 51 aa)
- ThiE, Thiamine monophosphate synthase (COG0352; EC 2.5.1.3): DESCA_RS02470 (WP_013809633.1, 216 aa), DESCA_RS06325 (WP_013810062.1, 201 aa)
- ThiG, Thiazole synthase ThiGH, ThiG subunit (COG2022; EC 2.8.1.10): DESCA_RS00370 (WP_003540752.1, 255 aa)
- ThiH, 2-iminoacetate synthase ThiH (COG1060; EC 4.1.99.19): DESCA_RS00375 (WP_013809404.1, 367 aa), DESCA_RS07945 (WP_027351964.1, 488 aa), DESCA_RS08210 (WP_013810266.1, 358 aa), DESCA_RS08220 (WP_003543410.1, 367 aa)
- ThiL, Thiamine monophosphate kinase (COG0611; EC 2.7.4.16): DESCA_RS02485 (WP_013809635.1, 335 aa)
- ThiM, Hydroxyethylthiazole kinase (COG2145; EC 2.7.1.50): DESCA_RS04300 (WP_013809861.1, 268 aa)
Not found in this genome: ThiI (COG0301), ThiN (COG1564), ThiR (COG1992)

Pathway or system: Thiamine biosynthesis.
